TCA cycle in Leptospira kirschneri serovar Cynopteri str 3522 CT
Subsystem of EMBL GEMs Leptospira kirschneri serovar Cynopteri str 3522 CT, a genome-scale metabolic model of Leptospira kirschneri serovar Cynopteri str 3522 CT. It holds 3 reactions and 4 genes.
The model file names no subsystems; reactions are grouped by the subsystem or pathway that their identifiers have in BiGG, VMH, KEGG or MetaCyc, so a group may be only a fragment of its pathway.

1. Pyruvate carboxylase, EC 6.4.1.1
   ATP + Bicarbonate + Pyruvate => ADP + H+ + Oxaloacetate + Phosphate  (cytosol)
   Genes: WP_004777049.1

2. Pyruvate dehydrogenase (dihydrolipoamide dehydrogenase) reversible, EC 1.8.1.4
   NAD+ + Dihydrolipoamide => H+ + NADH + Lipoamide  (cytosol)
   Genes: WP_016560850.1 or WP_016561171.1

3. Oxoglutarate dehydrogenase (lipoamide), EC 1.2.4.2
   2-Oxoglutarate + H+ + Lipoamide <=> CO2 + S Succinyldihydrolipoamide  (cytosol)
   Genes: WP_004759285.1